# Glutathione metabolism - Nitrogeniibacter mangrovi
KEGG pathway azq00480
Organism: Nitrogeniibacter mangrovi (Prokaryotes > Bacteria > Betaproteobacteria > Nitrogeniibacter)
Derived from the reference map by orthology, which does not show that the pathway is active here.
Class: Metabolism > Metabolism of other amino acids

## Glutathione biosynthesis, glutamate => glutathione (module M00118, complete in this genome)
Step 1: L-Glutamate => gamma-L-Glutamyl-L-cysteine. ATP + L-Glutamate + L-Cysteine <=> ADP + Orthophosphate + gamma-L-Glutamyl-L-cysteine (R00894, EC 6.3.2.2). Catalysed by glutamate---cysteine ligase: gshA (G3580_18455).
Step 2: gamma-L-Glutamyl-L-cysteine => Glutathione. ATP + gamma-L-Glutamyl-L-cysteine + Glycine <=> ADP + Orthophosphate + Glutathione (R00497, EC 6.3.2.3). Catalysed by glutathione synthase: gshB (G3580_18445).

## Further reactions
* 5-Oxoproline => L-Glutamate. ATP + 5-Oxoproline + 2 H2O <=> ADP + Orthophosphate + L-Glutamate (R00251, EC 3.5.2.9). Catalysed by 5-oxoprolinase (ATP-hydrolysing) subunit A: G3580_19455; 5-oxoprolinase (ATP-hydrolysing) subunit C: G3580_19450.
* NADPH + Glutathione disulfide => NADP+ + Glutathione. 2 Glutathione + NADP+ <=> Glutathione disulfide + NADPH + H+ (R00115, EC 1.8.1.7). Catalysed by glutathione reductase (NADPH): gorA (G3580_03035).
* Glutathione => Glutathione disulfide. Hydrogen peroxide + 2 Glutathione <=> Glutathione disulfide + 2 H2O (R00274, EC 1.11.1.9). Catalysed by glutathione peroxidase: G3580_05120.
* Glutathione => Cys-Gly + L-Glutamate. Glutathione + H2O <=> Cys-Gly + L-Glutamate (R00494, EC 3.4.19.13). Catalysed by gamma-glutamyltranspeptidase / glutathione hydrolase: ggt (G3580_11690).
* Cys-Gly => Glycine + L-Cysteine. Cys-Gly + H2O <=> L-Cysteine + Glycine (R00899, EC 3.4.11.1, 3.4.11.2). Catalysed by leucyl aminopeptidase: G3580_06280; aminopeptidase N: pepN (G3580_13070).
* Glutathione + L-Amino acid => (5-L-Glutamyl)-L-amino acid + Cys-Gly. Glutathione + L-Amino acid <=> Cys-Gly + (5-L-Glutamyl)-L-amino acid (R01262, EC 2.3.2.2). Catalysed by gamma-glutamyltranspeptidase / glutathione hydrolase: ggt.
* Spermidine + Glutathione => Glutathionylspermidine. ATP + Glutathione + Spermidine <=> ADP + Orthophosphate + Glutathionylspermidine (R01917, EC 6.3.1.8). Catalysed by glutathionylspermidine amidase/synthetase: gss (G3580_01035).
* Glutathionylspermidine => Spermidine + Glutathione. Glutathionylspermidine + H2O <=> Glutathione + Spermidine (R01918, EC 3.5.1.78). Catalysed by glutathionylspermidine amidase/synthetase: gss.
* RX + Glutathione => R-S-Glutathione. RX + Glutathione <=> Halide + R-S-Glutathione (R03522, EC 2.5.1.18). Catalysed by glutathione S-transferase: G3580_18670, G3580_18810, G3580_18885, G3580_02135, G3580_03885, G3580_12090, G3580_17945.
* R-S-Glutathione => R-S-Cysteinylglycine + L-Glutamate. R-S-Glutathione + H2O <=> R-S-Cysteinylglycine + L-Glutamate (R03916, EC 2.3.2.2). Catalysed by gamma-glutamyltranspeptidase / glutathione hydrolase: ggt.
* R-S-Cysteinylglycine => S-Substituted L-cysteine + Glycine. R-S-Cysteinylglycine + H2O <=> S-Substituted L-cysteine + Glycine (R04951, EC 3.4.11.1, 3.4.11.2). Catalysed by leucyl aminopeptidase: G3580_06280; aminopeptidase N: pepN.
* NADP+ => NADPH. Isocitrate + NADP+ <=> 2-Oxoglutarate + CO2 + NADPH + H+ (R00267, EC 1.1.1.42). Catalysed by isocitrate dehydrogenase: icd (G3580_13895).
* Putrescine => Spermidine. S-Adenosylmethioninamine + Putrescine <=> 5'-Methylthioadenosine + Spermidine (R01920, EC 2.5.1.16). Catalysed by spermidine synthase: speE (G3580_19720), G3580_00765, G3580_10630.
* Cadaverine => Aminopropylcadaverine. S-Adenosylmethioninamine + Cadaverine <=> 5'-Methylthioadenosine + Aminopropylcadaverine (R08359, EC 2.5.1.16). Catalysed by spermidine synthase: speE, G3580_00765, G3580_10630.

## Modules complete in this genome
* Glutathione biosynthesis, glutamate => glutathione (M00118)
